(S)-3-hydroxy-3-methylglutaryl-CoA degradation in Delftia lacustris

Class: Metabolic intermediate metabolism. Proteins placed by automatic annotation (unreviewed entries).

Sub-pathway: acetoacetate from (S)-3-hydroxy-3-methylglutaryl-CoA
Step 1 of 1: hydroxymethylglutaryl-CoA lyase (EC 4.1.3.4). Genes: I6G47_25775 (A0A1H3PJC2)
  (3S)-3-hydroxy-3-methylglutaryl-CoA = acetoacetate + acetyl-CoA [RHEA:24404]
